Organism: Polymorphum gilvum SL003B-26A1, genome GCF_000192745.1 (Alphaproteobacteria); 33 of 33 orthologous groups of one pathway present.

- RplA, Ribosomal protein L1 (COG0081): SL003B_RS08745 (WP_013652472.1, 232 aa)
- RplB, Ribosomal protein L2 (COG0090): SL003B_RS08815 (WP_013652486.1, 277 aa)
- RplC, Ribosomal protein L3 (COG0087): SL003B_RS08800 (WP_041375457.1, 236 aa)
- RplD, Ribosomal protein L4 (COG0088): SL003B_RS08805 (WP_013652484.1, 206 aa)
- RplE, Ribosomal protein L5 (COG0094): SL003B_RS08860 (WP_013652495.1, 185 aa)
- RplF, Ribosomal protein L6P/L9E (COG0097): SL003B_RS08875 (WP_041375458.1, 177 aa)
- RplI, Ribosomal protein L9 (COG0359): SL003B_RS12155 (WP_013653149.1, 189 aa)
- RplJ, Ribosomal protein L10 (COG0244): SL003B_RS08750 (WP_013652473.1, 172 aa)
- RplK, Ribosomal protein L11 (COG0080): SL003B_RS08740 (WP_013652471.1, 142 aa)
- RplL, Ribosomal protein L7/L12 (COG0222): SL003B_RS08755 (WP_013652474.1, 126 aa)
- RplM, Ribosomal protein L13 (COG0102): SL003B_RS13445 (WP_013653403.1, 154 aa)
- RplN, Ribosomal protein L14 (COG0093): SL003B_RS08850 (WP_013652493.1, 122 aa)
- RplO, Ribosomal protein L15 (COG0200): SL003B_RS08895 (WP_013652502.1, 156 aa)
- RplP, Ribosomal protein L16/L10AE (COG0197): SL003B_RS08835 (WP_013652490.1, 137 aa)
- RplQ, Ribosomal protein L17 (COG0203): SL003B_RS08925 (WP_013652508.1, 141 aa)
- RplR, Ribosomal protein L18 (COG0256): SL003B_RS08880 (WP_013652499.1, 120 aa)
- RplS, Ribosomal protein L19 (COG0335): SL003B_RS00465 (WP_013650854.1, 157 aa)
- RplT, Ribosomal protein L20 (COG0292): SL003B_RS00990 (WP_013650959.1, 118 aa)
- RplU, Ribosomal protein L21 (COG0261): SL003B_RS20900 (WP_041375682.1, 125 aa)
- RplV, Ribosomal protein L22 (COG0091): SL003B_RS08825 (WP_013652488.1, 126 aa)
- RplW, Ribosomal protein L23 (COG0089): SL003B_RS08810 (WP_013652485.1, 97 aa)
- RplX, Ribosomal protein L24 (COG0198): SL003B_RS08855 (WP_013652494.1, 105 aa)
- RplY, Ribosomal protein L25 (general stress protein Ctc) (COG1825): SL003B_RS06020 (WP_013651935.1, 200 aa)
- RpmA, Ribosomal protein L27 (COG0211): SL003B_RS20905 (WP_013654859.1, 89 aa)
- RpmB, Ribosomal protein L28 (COG0227): SL003B_RS01680 (WP_013651097.1, 96 aa)
- RpmC, Ribosomal protein L29 (COG0255): SL003B_RS08840 (WP_013652491.1, 66 aa)
- RpmD, Ribosomal protein L30/L7E (COG1841): SL003B_RS08890 (WP_013652501.1, 64 aa)
- RpmE, Ribosomal protein L31 (COG0254): SL003B_RS04515 (WP_013651639.1, 74 aa)
- RpmF, Ribosomal protein L32 (COG0333): SL003B_RS01040 (WP_013650969.1, 61 aa)
- RpmG, Ribosomal protein L33 (COG0267): SL003B_RS09325 (WP_013652586.1, 55 aa)
- RpmH, Ribosomal protein L34 (COG0230): SL003B_RS18325 (WP_013654362.1, 44 aa)
- RpmI, Ribosomal protein L35 (COG0291): SL003B_RS00985 (WP_013650958.1, 65 aa)
- RpmJ, Ribosomal protein L36 (COG0257): SL003B_RS04370 (WP_013651607.1, 41 aa)

Pathway or system: Ribosome 50S subunit.
